Organism: Mus musculus (translated from human by orthology)
Evidence: text mining, prediction, high-throughput screens or automatic expansion of pathway diagrams; not curated as such by hand

Text-mined or predicted regulation:
1. Transcription factors without a cited paper, each regulates transcription of [this gene product]: Ctcf, Egr1, Esr1, Hnf4a, Sox2, Tfap2c [PAZAR, DoRothEA confidence D]; Elf5, Mbd3 [ReMap, DoRothEA confidence D]; Ep300 [ENCODE-distal]; Foxa1 [ARACNe-GTEx, PAZAR, DoRothEA confidence D]

Target: Epn3
Identifier: Q91W69
Protein name: Epsin-3